One subsystem of 2686091.3 (emmamglass/ProbioticsAndWomensHealth), a genome-scale metabolic model of Virgibacillus ihumii: 9 reactions and 18 genes.
The model file names no subsystems; reactions are grouped by the subsystem or pathway that their identifiers have in BiGG, VMH, KEGG or MetaCyc, so a group may be only a fragment of its pathway.
Gene identifiers with a prefix, such as dex:HWD60_13890, appear to be sequence matches in KEGG and can belong to other species.

- 3-Hydroxypropanoyl-CoA <=> Acrylyl-CoA + H2O in the cytosol. 3-Hydroxypropionyl-CoA hydro-lyase (EC 4.2.1.116, 4.2.1.17), encoded by dex:HWD60_13890 or vil:CFK37_07180.
- Acrylyl-CoA + FADH2 => FAD + Propionyl-CoA in the cytosol. Propanoyl-Coa:(Acceptor) 2,3-Oxidoreductase (EC 1.3.99.3), encoded by vhl:BME96_15930 or boz:DBV39_08730 or pmar:B0X71_02390 or sale:EPH95_03520.
- L-Aspartate + H+ => beta-Alanine + CO2 in the cytosol. L-Aspartate 1-Carboxy-Lyase (Beta-Alanine-Forming) (EC 4.1.1.11, 4.1.1.15), encoded by aqt:FN924_09725.
- 3-Aminopropanal + H2O + NAD <=> NADH + 2 H+ + beta-Alanine in the cytosol. 3-aminopropanal:NAD+ oxidoreductase (EC 1.2.1.-, 1.2.1.19, 1.2.1.3), encoded by vil:CFK37_09310 or bha:BH0203 or lao:AOX59_13580 or lao:AOX59_17315 or hhd:HBHAL_2984.
- 2-Oxoglutarate + beta-Alanine <=> L-Glutamate + 3-Oxopropanoate in the cytosol. 3-Aminopropanoate:2-oxoglutarate aminotransferase (EC 2.6.1.19, 2.6.1.55), encoded by lao:AOX59_17785.
- 3-Oxopropanoate + NAD + CoA <=> NADH + CO2 + Acetyl-CoA in the cytosol. 3-Oxopropanoate:NAD+ oxidoreductase (decarboxylating, (EC 1.2.1.18, 1.2.1.27), encoded by vil:CFK37_02895 or vne:CFK40_04550 or lao:AOX59_17365.
- NADP + CoA + 3-Oxopropanoate <=> NADPH + CO2 + Acetyl-CoA in the cytosol. 3-Oxopropanoate:NADP+ oxidoreductase (decarboxylating, (EC 1.2.1.18), encoded by vil:CFK37_02895 or vne:CFK40_04550 or lao:AOX59_17365.
- ATP + beta-Alanine + Pantoate => PPi + AMP + 2 H+ + PAN in the cytosol. Pantoate:Beta-Alanine Ligase (Amp-Forming) (EC 6.3.2.1), encoded by vil:CFK37_14930.
- H+ + Malonyl-CoA => CO2 + Acetyl-CoA in the cytosol. Malonyl-CoA Decarboxylase (EC 4.1.1.9), encoded by sme:SMa0151.

Subsystem: beta-Alanine metabolism